Organism: Oryza sativa Kitaake
Source: MapMan bin assignment (PLAZA 5.0)

Genes assigned to this bin (1):
- OsKitaake03g034900

MapMan bin: RNA processing > RNA modification > tRNA methylation > tRNA cytidine-methyltransferase (TRM140)
Identifier: 16.5.7.13
Parent bin: RNA processing > RNA modification > tRNA methylation
